Regulon: orange1.1g045783m.g targets (part 2 of 2)
Species: Citrus sinensis
Database: PlantRegMap
Method: promoter scan with the factor's binding motif, no further support

Genes with the motif in their promoter, continued:
orange1.1g032197m.g, orange1.1g032259m.g, orange1.1g032269m.g, orange1.1g032280m.g, orange1.1g032326m.g, orange1.1g032343m.g, orange1.1g032404m.g, orange1.1g032443m.g, orange1.1g032447m.g, orange1.1g032469m.g, orange1.1g032479m.g, orange1.1g032518m.g, orange1.1g032544m.g, orange1.1g032545m.g, orange1.1g032553m.g, orange1.1g032662m.g, orange1.1g032674m.g, orange1.1g032694m.g, orange1.1g032720m.g, orange1.1g032721m.g, orange1.1g032784m.g, orange1.1g032828m.g, orange1.1g032847m.g, orange1.1g032866m.g, orange1.1g032881m.g,
orange1.1g032924m.g, orange1.1g033015m.g, orange1.1g033018m.g, orange1.1g033055m.g, orange1.1g033056m.g, orange1.1g033061m.g, orange1.1g033089m.g, orange1.1g033116m.g, orange1.1g033117m.g, orange1.1g033119m.g, orange1.1g033124m.g, orange1.1g033189m.g, orange1.1g033245m.g, orange1.1g033262m.g, orange1.1g033325m.g, orange1.1g033411m.g, orange1.1g033443m.g, orange1.1g033511m.g, orange1.1g033517m.g, orange1.1g033544m.g, orange1.1g033649m.g, orange1.1g033663m.g, orange1.1g033698m.g, orange1.1g033715m.g, orange1.1g033730m.g,
orange1.1g033799m.g, orange1.1g033864m.g, orange1.1g033872m.g, orange1.1g033901m.g, orange1.1g033903m.g, orange1.1g033936m.g, orange1.1g033937m.g, orange1.1g033963m.g, orange1.1g033980m.g, orange1.1g034002m.g, orange1.1g034019m.g, orange1.1g034020m.g, orange1.1g034087m.g, orange1.1g034107m.g, orange1.1g034134m.g, orange1.1g034143m.g, orange1.1g034153m.g, orange1.1g034165m.g, orange1.1g034171m.g, orange1.1g034219m.g, orange1.1g034223m.g, orange1.1g034254m.g, orange1.1g034334m.g, orange1.1g034400m.g, orange1.1g034402m.g,
orange1.1g034422m.g, orange1.1g034429m.g, orange1.1g034430m.g, orange1.1g034448m.g, orange1.1g034529m.g, orange1.1g034647m.g, orange1.1g034669m.g, orange1.1g034693m.g, orange1.1g034699m.g, orange1.1g034792m.g, orange1.1g034793m.g, orange1.1g034796m.g, orange1.1g034819m.g, orange1.1g034824m.g, orange1.1g034959m.g, orange1.1g034992m.g, orange1.1g034995m.g, orange1.1g035020m.g, orange1.1g035032m.g, orange1.1g035077m.g, orange1.1g035088m.g, orange1.1g035114m.g, orange1.1g035153m.g, orange1.1g035163m.g, orange1.1g035165m.g,
orange1.1g035192m.g, orange1.1g035206m.g, orange1.1g035217m.g, orange1.1g035254m.g, orange1.1g035291m.g, orange1.1g035296m.g, orange1.1g035333m.g, orange1.1g035342m.g, orange1.1g035353m.g, orange1.1g035355m.g, orange1.1g035362m.g, orange1.1g035370m.g, orange1.1g035399m.g, orange1.1g035418m.g, orange1.1g035441m.g, orange1.1g035449m.g, orange1.1g035452m.g, orange1.1g035453m.g, orange1.1g035474m.g, orange1.1g035507m.g, orange1.1g035544m.g, orange1.1g035574m.g, orange1.1g035575m.g, orange1.1g035593m.g, orange1.1g035609m.g,
orange1.1g035625m.g, orange1.1g035641m.g, orange1.1g035643m.g, orange1.1g035646m.g, orange1.1g035656m.g, orange1.1g035667m.g, orange1.1g035683m.g, orange1.1g035695m.g, orange1.1g035703m.g, orange1.1g035705m.g, orange1.1g035710m.g, orange1.1g035714m.g, orange1.1g035716m.g, orange1.1g035720m.g, orange1.1g035778m.g, orange1.1g035779m.g, orange1.1g035781m.g, orange1.1g035786m.g, orange1.1g035802m.g, orange1.1g035826m.g, orange1.1g035837m.g, orange1.1g035854m.g, orange1.1g035855m.g, orange1.1g035861m.g, orange1.1g035867m.g,
orange1.1g035870m.g, orange1.1g035871m.g, orange1.1g035876m.g, orange1.1g035883m.g, orange1.1g035894m.g, orange1.1g035899m.g, orange1.1g035903m.g, orange1.1g035918m.g, orange1.1g035940m.g, orange1.1g035948m.g, orange1.1g035957m.g, orange1.1g035964m.g, orange1.1g035969m.g, orange1.1g036003m.g, orange1.1g036005m.g, orange1.1g036030m.g, orange1.1g036031m.g, orange1.1g036039m.g, orange1.1g036042m.g, orange1.1g036046m.g, orange1.1g036055m.g, orange1.1g036061m.g, orange1.1g036074m.g, orange1.1g036081m.g, orange1.1g036086m.g,
orange1.1g036103m.g, orange1.1g036104m.g, orange1.1g036120m.g, orange1.1g036122m.g, orange1.1g036123m.g, orange1.1g036128m.g, orange1.1g036130m.g, orange1.1g036178m.g, orange1.1g036182m.g, orange1.1g036219m.g, orange1.1g036230m.g, orange1.1g036240m.g, orange1.1g036246m.g, orange1.1g036303m.g, orange1.1g036308m.g, orange1.1g036360m.g, orange1.1g036367m.g, orange1.1g036378m.g, orange1.1g036382m.g, orange1.1g036401m.g, orange1.1g036407m.g, orange1.1g036421m.g, orange1.1g036449m.g, orange1.1g036462m.g, orange1.1g036500m.g,
orange1.1g036530m.g, orange1.1g036534m.g, orange1.1g036554m.g, orange1.1g036555m.g, orange1.1g036556m.g, orange1.1g036568m.g, orange1.1g036619m.g, orange1.1g036621m.g, orange1.1g036632m.g, orange1.1g036640m.g, orange1.1g036642m.g, orange1.1g036650m.g, orange1.1g036666m.g, orange1.1g036675m.g, orange1.1g036685m.g, orange1.1g036712m.g, orange1.1g036714m.g, orange1.1g036739m.g, orange1.1g036758m.g, orange1.1g036760m.g, orange1.1g036770m.g, orange1.1g036781m.g, orange1.1g036829m.g, orange1.1g036874m.g, orange1.1g036882m.g,
orange1.1g036884m.g, orange1.1g036904m.g, orange1.1g036921m.g, orange1.1g036934m.g, orange1.1g036938m.g, orange1.1g036942m.g, orange1.1g036953m.g, orange1.1g036954m.g, orange1.1g036981m.g, orange1.1g036989m.g, orange1.1g037008m.g, orange1.1g037010m.g, orange1.1g037017m.g, orange1.1g037020m.g, orange1.1g037021m.g, orange1.1g037047m.g, orange1.1g037068m.g, orange1.1g037081m.g, orange1.1g037086m.g, orange1.1g037115m.g, orange1.1g037151m.g, orange1.1g037152m.g, orange1.1g037180m.g, orange1.1g037192m.g, orange1.1g037193m.g,
orange1.1g037206m.g, orange1.1g037233m.g, orange1.1g037237m.g, orange1.1g037238m.g, orange1.1g037241m.g, orange1.1g037252m.g, orange1.1g037255m.g, orange1.1g037272m.g, orange1.1g037277m.g, orange1.1g037279m.g, orange1.1g037282m.g, orange1.1g037283m.g, orange1.1g037288m.g, orange1.1g037290m.g, orange1.1g037312m.g, orange1.1g037318m.g, orange1.1g037354m.g, orange1.1g037367m.g, orange1.1g037380m.g, orange1.1g037392m.g, orange1.1g037403m.g, orange1.1g037405m.g, orange1.1g037423m.g, orange1.1g037430m.g, orange1.1g037432m.g,
orange1.1g037444m.g, orange1.1g037446m.g, orange1.1g037451m.g, orange1.1g037458m.g, orange1.1g037464m.g, orange1.1g037470m.g, orange1.1g037499m.g, orange1.1g037504m.g, orange1.1g037510m.g, orange1.1g037515m.g, orange1.1g037528m.g, orange1.1g037552m.g, orange1.1g037575m.g, orange1.1g037583m.g, orange1.1g037584m.g, orange1.1g037607m.g, orange1.1g037612m.g, orange1.1g037636m.g, orange1.1g037644m.g, orange1.1g037655m.g, orange1.1g037661m.g, orange1.1g037673m.g, orange1.1g037674m.g, orange1.1g037714m.g, orange1.1g037718m.g,
orange1.1g037733m.g, orange1.1g037749m.g, orange1.1g037758m.g, orange1.1g037763m.g, orange1.1g037779m.g, orange1.1g037785m.g, orange1.1g037798m.g, orange1.1g037799m.g, orange1.1g037813m.g, orange1.1g037818m.g, orange1.1g037832m.g, orange1.1g037836m.g, orange1.1g037842m.g, orange1.1g037847m.g, orange1.1g037850m.g, orange1.1g037871m.g, orange1.1g037895m.g, orange1.1g037899m.g, orange1.1g037943m.g, orange1.1g037952m.g, orange1.1g037958m.g, orange1.1g037974m.g, orange1.1g037990m.g, orange1.1g037996m.g, orange1.1g038032m.g,
orange1.1g038042m.g, orange1.1g038048m.g, orange1.1g038049m.g, orange1.1g038052m.g, orange1.1g038062m.g, orange1.1g038071m.g, orange1.1g038076m.g, orange1.1g038121m.g, orange1.1g038124m.g, orange1.1g038159m.g, orange1.1g038180m.g, orange1.1g038182m.g, orange1.1g038194m.g, orange1.1g038229m.g, orange1.1g038235m.g, orange1.1g038246m.g, orange1.1g038247m.g, orange1.1g038250m.g, orange1.1g038251m.g, orange1.1g038258m.g, orange1.1g038279m.g, orange1.1g038285m.g, orange1.1g038287m.g, orange1.1g038288m.g, orange1.1g038309m.g,
orange1.1g038325m.g, orange1.1g038336m.g, orange1.1g038342m.g, orange1.1g038352m.g, orange1.1g038355m.g, orange1.1g038360m.g, orange1.1g038362m.g, orange1.1g038397m.g, orange1.1g038405m.g, orange1.1g038408m.g, orange1.1g038417m.g, orange1.1g038433m.g, orange1.1g038434m.g, orange1.1g038436m.g, orange1.1g038487m.g, orange1.1g038542m.g, orange1.1g038558m.g, orange1.1g038561m.g, orange1.1g038565m.g, orange1.1g038576m.g, orange1.1g038583m.g, orange1.1g038592m.g, orange1.1g038611m.g, orange1.1g038617m.g, orange1.1g038622m.g,
orange1.1g038640m.g, orange1.1g038643m.g, orange1.1g038650m.g, orange1.1g038651m.g, orange1.1g038665m.g, orange1.1g038669m.g, orange1.1g038672m.g, orange1.1g038678m.g, orange1.1g038680m.g, orange1.1g038692m.g, orange1.1g038709m.g, orange1.1g038710m.g, orange1.1g038713m.g, orange1.1g038715m.g, orange1.1g038717m.g, orange1.1g038727m.g, orange1.1g038730m.g, orange1.1g038738m.g, orange1.1g038762m.g, orange1.1g038803m.g, orange1.1g038826m.g, orange1.1g038852m.g, orange1.1g038854m.g, orange1.1g038870m.g, orange1.1g038895m.g,
orange1.1g038903m.g, orange1.1g038942m.g, orange1.1g038944m.g, orange1.1g038956m.g, orange1.1g038972m.g, orange1.1g038973m.g, orange1.1g038994m.g, orange1.1g039013m.g, orange1.1g039027m.g, orange1.1g039031m.g, orange1.1g039039m.g, orange1.1g039049m.g, orange1.1g039050m.g, orange1.1g039087m.g, orange1.1g039097m.g, orange1.1g039100m.g, orange1.1g039104m.g, orange1.1g039107m.g, orange1.1g039111m.g, orange1.1g039114m.g, orange1.1g039130m.g, orange1.1g039143m.g, orange1.1g039165m.g, orange1.1g039185m.g, orange1.1g039221m.g,
orange1.1g039234m.g, orange1.1g039237m.g, orange1.1g039253m.g, orange1.1g039255m.g, orange1.1g039263m.g, orange1.1g039277m.g, orange1.1g039285m.g, orange1.1g039315m.g, orange1.1g039331m.g, orange1.1g039349m.g, orange1.1g039353m.g, orange1.1g039404m.g, orange1.1g039406m.g, orange1.1g039424m.g, orange1.1g039426m.g, orange1.1g039436m.g, orange1.1g039441m.g, orange1.1g039473m.g, orange1.1g039484m.g, orange1.1g039497m.g, orange1.1g039498m.g, orange1.1g039511m.g, orange1.1g039532m.g, orange1.1g039534m.g, orange1.1g039538m.g,
orange1.1g039556m.g, orange1.1g039557m.g, orange1.1g039568m.g, orange1.1g039575m.g, orange1.1g039577m.g, orange1.1g039581m.g, orange1.1g039604m.g, orange1.1g039608m.g, orange1.1g039619m.g, orange1.1g039627m.g, orange1.1g039631m.g, orange1.1g039654m.g, orange1.1g039673m.g, orange1.1g039674m.g, orange1.1g039685m.g, orange1.1g039694m.g, orange1.1g039696m.g, orange1.1g039708m.g, orange1.1g039723m.g, orange1.1g039766m.g, orange1.1g039779m.g, orange1.1g039784m.g, orange1.1g039786m.g, orange1.1g039790m.g, orange1.1g039791m.g,
orange1.1g039797m.g, orange1.1g039865m.g, orange1.1g039885m.g, orange1.1g039930m.g, orange1.1g039952m.g, orange1.1g039969m.g, orange1.1g039983m.g, orange1.1g039995m.g, orange1.1g040000m.g, orange1.1g040022m.g, orange1.1g040035m.g, orange1.1g040039m.g, orange1.1g040048m.g, orange1.1g040067m.g, orange1.1g040073m.g, orange1.1g040090m.g, orange1.1g040143m.g, orange1.1g040147m.g, orange1.1g040173m.g, orange1.1g040175m.g, orange1.1g040188m.g, orange1.1g040203m.g, orange1.1g040215m.g, orange1.1g040221m.g, orange1.1g040225m.g,
orange1.1g040245m.g, orange1.1g040255m.g, orange1.1g040261m.g, orange1.1g040287m.g, orange1.1g040308m.g, orange1.1g040319m.g, orange1.1g040324m.g, orange1.1g040327m.g, orange1.1g040357m.g, orange1.1g040367m.g, orange1.1g040390m.g, orange1.1g040393m.g, orange1.1g040428m.g, orange1.1g040435m.g, orange1.1g040453m.g, orange1.1g040456m.g, orange1.1g040461m.g, orange1.1g040463m.g, orange1.1g040481m.g, orange1.1g040494m.g, orange1.1g040506m.g, orange1.1g040522m.g, orange1.1g040524m.g, orange1.1g040526m.g, orange1.1g040569m.g,
orange1.1g040572m.g, orange1.1g040581m.g, orange1.1g040584m.g, orange1.1g040599m.g, orange1.1g040615m.g, orange1.1g040623m.g, orange1.1g040626m.g, orange1.1g040663m.g, orange1.1g040679m.g, orange1.1g040681m.g, orange1.1g040696m.g, orange1.1g040697m.g, orange1.1g040711m.g, orange1.1g040726m.g, orange1.1g040728m.g, orange1.1g040741m.g, orange1.1g040744m.g, orange1.1g040756m.g, orange1.1g040791m.g, orange1.1g040801m.g, orange1.1g040810m.g, orange1.1g040816m.g, orange1.1g040821m.g, orange1.1g040832m.g, orange1.1g040848m.g,
orange1.1g040851m.g, orange1.1g040858m.g, orange1.1g040886m.g, orange1.1g040896m.g, orange1.1g040900m.g, orange1.1g040908m.g, orange1.1g040915m.g, orange1.1g040917m.g, orange1.1g040930m.g, orange1.1g040937m.g, orange1.1g040941m.g, orange1.1g040957m.g, orange1.1g040973m.g, orange1.1g040989m.g, orange1.1g040996m.g, orange1.1g041014m.g, orange1.1g041038m.g, orange1.1g041043m.g, orange1.1g041055m.g, orange1.1g041057m.g, orange1.1g041111m.g, orange1.1g041129m.g, orange1.1g041135m.g, orange1.1g041140m.g, orange1.1g041179m.g,
orange1.1g041188m.g, orange1.1g041189m.g, orange1.1g041237m.g, orange1.1g041242m.g, orange1.1g041268m.g, orange1.1g041279m.g, orange1.1g041282m.g, orange1.1g041288m.g, orange1.1g041302m.g, orange1.1g041303m.g, orange1.1g041308m.g, orange1.1g041329m.g, orange1.1g041331m.g, orange1.1g041349m.g, orange1.1g041358m.g, orange1.1g041378m.g, orange1.1g041382m.g, orange1.1g041385m.g, orange1.1g041404m.g, orange1.1g041433m.g, orange1.1g041504m.g, orange1.1g041510m.g, orange1.1g041511m.g, orange1.1g041517m.g, orange1.1g041547m.g,
orange1.1g041564m.g, orange1.1g041589m.g, orange1.1g041590m.g, orange1.1g041596m.g, orange1.1g041599m.g, orange1.1g041604m.g, orange1.1g041607m.g, orange1.1g041639m.g, orange1.1g041655m.g, orange1.1g041658m.g, orange1.1g041667m.g, orange1.1g041672m.g, orange1.1g041696m.g, orange1.1g041698m.g, orange1.1g041704m.g, orange1.1g041706m.g, orange1.1g041707m.g, orange1.1g041714m.g, orange1.1g041720m.g, orange1.1g041724m.g, orange1.1g041741m.g, orange1.1g041755m.g, orange1.1g041759m.g, orange1.1g041767m.g, orange1.1g041827m.g,
orange1.1g041839m.g, orange1.1g041885m.g, orange1.1g041894m.g, orange1.1g041904m.g, orange1.1g041914m.g, orange1.1g041930m.g, orange1.1g041946m.g, orange1.1g041957m.g, orange1.1g041999m.g, orange1.1g042033m.g, orange1.1g042037m.g, orange1.1g042041m.g, orange1.1g042043m.g, orange1.1g042050m.g, orange1.1g042060m.g, orange1.1g042074m.g, orange1.1g042083m.g, orange1.1g042084m.g, orange1.1g042116m.g, orange1.1g042131m.g, orange1.1g042138m.g, orange1.1g042145m.g, orange1.1g042152m.g, orange1.1g042171m.g, orange1.1g042180m.g,
orange1.1g042188m.g, orange1.1g042207m.g, orange1.1g042223m.g, orange1.1g042246m.g, orange1.1g042250m.g, orange1.1g042267m.g, orange1.1g042280m.g, orange1.1g042317m.g, orange1.1g042333m.g, orange1.1g042338m.g, orange1.1g042344m.g, orange1.1g042357m.g, orange1.1g042376m.g, orange1.1g042377m.g, orange1.1g042388m.g, orange1.1g042402m.g, orange1.1g042406m.g, orange1.1g042449m.g, orange1.1g042455m.g, orange1.1g042457m.g, orange1.1g042492m.g, orange1.1g042503m.g, orange1.1g042510m.g, orange1.1g042515m.g, orange1.1g042539m.g,
orange1.1g042544m.g, orange1.1g042565m.g, orange1.1g042568m.g, orange1.1g042574m.g, orange1.1g042584m.g, orange1.1g042591m.g, orange1.1g042598m.g, orange1.1g042616m.g, orange1.1g042625m.g, orange1.1g042627m.g, orange1.1g042640m.g, orange1.1g042643m.g, orange1.1g042654m.g, orange1.1g042664m.g, orange1.1g042680m.g, orange1.1g042688m.g, orange1.1g042694m.g, orange1.1g042695m.g, orange1.1g042714m.g, orange1.1g042717m.g, orange1.1g042741m.g, orange1.1g042742m.g, orange1.1g042745m.g, orange1.1g042755m.g, orange1.1g042756m.g,
orange1.1g042773m.g, orange1.1g042792m.g, orange1.1g042803m.g, orange1.1g042844m.g, orange1.1g042852m.g, orange1.1g042855m.g, orange1.1g042859m.g, orange1.1g042874m.g, orange1.1g042882m.g, orange1.1g042883m.g, orange1.1g042898m.g, orange1.1g042911m.g, orange1.1g042912m.g, orange1.1g042921m.g, orange1.1g042947m.g, orange1.1g042957m.g, orange1.1g042977m.g, orange1.1g042990m.g, orange1.1g042997m.g, orange1.1g042999m.g, orange1.1g043011m.g, orange1.1g043016m.g, orange1.1g043021m.g, orange1.1g043032m.g, orange1.1g043049m.g,
orange1.1g043053m.g, orange1.1g043063m.g, orange1.1g043078m.g, orange1.1g043114m.g, orange1.1g043122m.g, orange1.1g043131m.g, orange1.1g043137m.g, orange1.1g043147m.g, orange1.1g043163m.g, orange1.1g043169m.g, orange1.1g043170m.g, orange1.1g043197m.g, orange1.1g043252m.g, orange1.1g043261m.g, orange1.1g043289m.g, orange1.1g043290m.g, orange1.1g043299m.g, orange1.1g043323m.g, orange1.1g043331m.g, orange1.1g043332m.g, orange1.1g043341m.g, orange1.1g043344m.g, orange1.1g043360m.g, orange1.1g043366m.g, orange1.1g043373m.g,
orange1.1g043375m.g, orange1.1g043392m.g, orange1.1g043418m.g, orange1.1g043425m.g, orange1.1g043430m.g, orange1.1g043436m.g, orange1.1g043440m.g, orange1.1g043446m.g, orange1.1g043449m.g, orange1.1g043454m.g, orange1.1g043470m.g, orange1.1g043477m.g, orange1.1g043492m.g, orange1.1g043503m.g, orange1.1g043511m.g, orange1.1g043514m.g, orange1.1g043529m.g, orange1.1g043544m.g, orange1.1g043568m.g, orange1.1g043596m.g, orange1.1g043630m.g, orange1.1g043654m.g, orange1.1g043731m.g, orange1.1g043736m.g, orange1.1g043756m.g,
orange1.1g043767m.g, orange1.1g043785m.g, orange1.1g043807m.g, orange1.1g043816m.g, orange1.1g043833m.g, orange1.1g043847m.g, orange1.1g043852m.g, orange1.1g043890m.g, orange1.1g043914m.g, orange1.1g043924m.g, orange1.1g043927m.g, orange1.1g043955m.g, orange1.1g043968m.g, orange1.1g043995m.g, orange1.1g044010m.g, orange1.1g044023m.g, orange1.1g044025m.g, orange1.1g044031m.g, orange1.1g044041m.g, orange1.1g044057m.g, orange1.1g044070m.g, orange1.1g044150m.g, orange1.1g044162m.g, orange1.1g044164m.g, orange1.1g044166m.g,
orange1.1g044212m.g, orange1.1g044239m.g, orange1.1g044248m.g, orange1.1g044274m.g, orange1.1g044292m.g, orange1.1g044301m.g, orange1.1g044311m.g, orange1.1g044317m.g, orange1.1g044318m.g, orange1.1g044324m.g, orange1.1g044331m.g, orange1.1g044337m.g, orange1.1g044343m.g, orange1.1g044355m.g, orange1.1g044360m.g, orange1.1g044367m.g, orange1.1g044376m.g, orange1.1g044409m.g, orange1.1g044417m.g, orange1.1g044434m.g, orange1.1g044447m.g, orange1.1g044463m.g, orange1.1g044471m.g, orange1.1g044473m.g, orange1.1g044474m.g,
orange1.1g044480m.g, orange1.1g044501m.g, orange1.1g044502m.g, orange1.1g044504m.g, orange1.1g044508m.g, orange1.1g044512m.g, orange1.1g044515m.g, orange1.1g044522m.g, orange1.1g044557m.g, orange1.1g044568m.g, orange1.1g044572m.g, orange1.1g044575m.g, orange1.1g044582m.g, orange1.1g044593m.g, orange1.1g044617m.g, orange1.1g044625m.g, orange1.1g044627m.g, orange1.1g044636m.g, orange1.1g044642m.g, orange1.1g044645m.g, orange1.1g044655m.g, orange1.1g044657m.g, orange1.1g044660m.g, orange1.1g044679m.g, orange1.1g044681m.g,
orange1.1g044684m.g, orange1.1g044696m.g, orange1.1g044708m.g, orange1.1g044720m.g, orange1.1g044730m.g, orange1.1g044762m.g, orange1.1g044767m.g, orange1.1g044777m.g, orange1.1g044778m.g, orange1.1g044780m.g, orange1.1g044805m.g, orange1.1g044808m.g, orange1.1g044813m.g, orange1.1g044823m.g, orange1.1g044921m.g, orange1.1g044928m.g, orange1.1g044941m.g, orange1.1g044963m.g, orange1.1g044973m.g, orange1.1g044984m.g, orange1.1g045000m.g, orange1.1g045002m.g, orange1.1g045010m.g, orange1.1g045014m.g, orange1.1g045017m.g,
orange1.1g045021m.g, orange1.1g045029m.g, orange1.1g045050m.g, orange1.1g045063m.g, orange1.1g045072m.g, orange1.1g045086m.g, orange1.1g045110m.g, orange1.1g045115m.g, orange1.1g045134m.g, orange1.1g045140m.g, orange1.1g045145m.g, orange1.1g045148m.g, orange1.1g045151m.g, orange1.1g045183m.g, orange1.1g045193m.g, orange1.1g045209m.g, orange1.1g045213m.g, orange1.1g045230m.g, orange1.1g045239m.g, orange1.1g045253m.g, orange1.1g045255m.g, orange1.1g045256m.g, orange1.1g045306m.g, orange1.1g045319m.g, orange1.1g045328m.g,
orange1.1g045335m.g, orange1.1g045355m.g, orange1.1g045377m.g, orange1.1g045378m.g, orange1.1g045382m.g, orange1.1g045383m.g, orange1.1g045399m.g, orange1.1g045418m.g, orange1.1g045447m.g, orange1.1g045475m.g, orange1.1g045480m.g, orange1.1g045485m.g, orange1.1g045489m.g, orange1.1g045490m.g, orange1.1g045527m.g, orange1.1g045536m.g, orange1.1g045562m.g, orange1.1g045570m.g, orange1.1g045574m.g, orange1.1g045579m.g, orange1.1g045589m.g, orange1.1g045610m.g, orange1.1g045617m.g, orange1.1g045643m.g, orange1.1g045654m.g,
orange1.1g045656m.g, orange1.1g045671m.g, orange1.1g045684m.g, orange1.1g045711m.g, orange1.1g045723m.g, orange1.1g045731m.g, orange1.1g045745m.g, orange1.1g045749m.g, orange1.1g045761m.g, orange1.1g045783m.g, orange1.1g045793m.g, orange1.1g045794m.g, orange1.1g045795m.g, orange1.1g045799m.g, orange1.1g045819m.g, orange1.1g045827m.g, orange1.1g045828m.g, orange1.1g045830m.g, orange1.1g045840m.g, orange1.1g045871m.g, orange1.1g045896m.g, orange1.1g045906m.g, orange1.1g045910m.g, orange1.1g045926m.g, orange1.1g045930m.g,
orange1.1g045938m.g, orange1.1g045975m.g, orange1.1g045988m.g, orange1.1g045991m.g, orange1.1g046001m.g, orange1.1g046013m.g, orange1.1g046022m.g, orange1.1g046025m.g, orange1.1g046037m.g, orange1.1g046077m.g, orange1.1g046079m.g, orange1.1g046089m.g, orange1.1g046091m.g, orange1.1g046095m.g, orange1.1g046097m.g, orange1.1g046105m.g, orange1.1g046113m.g, orange1.1g046120m.g, orange1.1g046132m.g, orange1.1g046141m.g, orange1.1g046165m.g, orange1.1g046181m.g, orange1.1g046216m.g, orange1.1g046219m.g, orange1.1g046223m.g,
orange1.1g046230m.g, orange1.1g046263m.g, orange1.1g046287m.g, orange1.1g046304m.g, orange1.1g046343m.g, orange1.1g046347m.g, orange1.1g046351m.g, orange1.1g046359m.g, orange1.1g046370m.g, orange1.1g046372m.g, orange1.1g046387m.g, orange1.1g046392m.g, orange1.1g046414m.g, orange1.1g046416m.g, orange1.1g046417m.g, orange1.1g046419m.g, orange1.1g046420m.g, orange1.1g046429m.g, orange1.1g046441m.g, orange1.1g046442m.g, orange1.1g046451m.g, orange1.1g046462m.g, orange1.1g046490m.g, orange1.1g046502m.g, orange1.1g046517m.g,
orange1.1g046524m.g, orange1.1g046545m.g, orange1.1g046548m.g, orange1.1g046558m.g, orange1.1g046567m.g, orange1.1g046581m.g, orange1.1g046598m.g, orange1.1g046616m.g, orange1.1g046619m.g, orange1.1g046631m.g, orange1.1g046633m.g, orange1.1g046648m.g, orange1.1g046654m.g, orange1.1g046662m.g, orange1.1g046669m.g, orange1.1g046676m.g, orange1.1g046691m.g, orange1.1g046700m.g, orange1.1g046709m.g, orange1.1g046721m.g, orange1.1g046743m.g, orange1.1g046746m.g, orange1.1g046773m.g, orange1.1g046777m.g, orange1.1g046779m.g,
orange1.1g046783m.g, orange1.1g046789m.g, orange1.1g046796m.g, orange1.1g046797m.g, orange1.1g046801m.g, orange1.1g046813m.g, orange1.1g046819m.g, orange1.1g046827m.g, orange1.1g046830m.g, orange1.1g046833m.g, orange1.1g046836m.g, orange1.1g046843m.g, orange1.1g046864m.g, orange1.1g046871m.g, orange1.1g046882m.g, orange1.1g046956m.g, orange1.1g046962m.g, orange1.1g046997m.g, orange1.1g047002m.g, orange1.1g047029m.g, orange1.1g047042m.g, orange1.1g047055m.g, orange1.1g047072m.g, orange1.1g047074m.g, orange1.1g047083m.g,
orange1.1g047115m.g, orange1.1g047123m.g, orange1.1g047126m.g, orange1.1g047144m.g, orange1.1g047150m.g, orange1.1g047168m.g, orange1.1g047194m.g, orange1.1g047222m.g, orange1.1g047227m.g, orange1.1g047236m.g, orange1.1g047241m.g, orange1.1g047242m.g, orange1.1g047248m.g, orange1.1g047266m.g, orange1.1g047277m.g, orange1.1g047329m.g, orange1.1g047337m.g, orange1.1g047348m.g, orange1.1g047349m.g, orange1.1g047363m.g, orange1.1g047369m.g, orange1.1g047408m.g, orange1.1g047474m.g, orange1.1g047514m.g, orange1.1g047530m.g,
orange1.1g047538m.g, orange1.1g047569m.g, orange1.1g047597m.g, orange1.1g047600m.g, orange1.1g047608m.g, orange1.1g047628m.g, orange1.1g047636m.g, orange1.1g047684m.g, orange1.1g047700m.g, orange1.1g047703m.g, orange1.1g047712m.g, orange1.1g047733m.g, orange1.1g047734m.g, orange1.1g047760m.g, orange1.1g047764m.g, orange1.1g047765m.g, orange1.1g047775m.g, orange1.1g047779m.g, orange1.1g047809m.g, orange1.1g047816m.g, orange1.1g047819m.g, orange1.1g047849m.g, orange1.1g047852m.g, orange1.1g047900m.g, orange1.1g047905m.g,
orange1.1g047918m.g, orange1.1g047938m.g, orange1.1g047950m.g, orange1.1g047953m.g, orange1.1g047978m.g, orange1.1g047980m.g, orange1.1g047991m.g, orange1.1g048010m.g, orange1.1g048048m.g, orange1.1g048050m.g, orange1.1g048057m.g, orange1.1g048058m.g, orange1.1g048070m.g, orange1.1g048084m.g, orange1.1g048098m.g, orange1.1g048100m.g, orange1.1g048101m.g, orange1.1g048113m.g, orange1.1g048137m.g, orange1.1g048172m.g, orange1.1g048188m.g, orange1.1g048199m.g, orange1.1g048229m.g, orange1.1g048244m.g, orange1.1g048245m.g,
orange1.1g048246m.g, orange1.1g048247m.g, orange1.1g048257m.g, orange1.1g048274m.g, orange1.1g048280m.g, orange1.1g048285m.g, orange1.1g048314m.g, orange1.1g048323m.g, orange1.1g048346m.g, orange1.1g048354m.g, orange1.1g048355m.g, orange1.1g048365m.g, orange1.1g048382m.g, orange1.1g048384m.g, orange1.1g048388m.g, orange1.1g048389m.g, orange1.1g048391m.g, orange1.1g048404m.g, orange1.1g048416m.g, orange1.1g048425m.g, orange1.1g048426m.g, orange1.1g048430m.g, orange1.1g048444m.g, orange1.1g048446m.g, orange1.1g048452m.g,
orange1.1g048473m.g, orange1.1g048476m.g, orange1.1g048489m.g, orange1.1g048504m.g, orange1.1g048551m.g, orange1.1g048552m.g, orange1.1g048555m.g, orange1.1g048561m.g, orange1.1g048564m.g, orange1.1g048574m.g, orange1.1g048580m.g, orange1.1g048602m.g, orange1.1g048616m.g, orange1.1g048629m.g, orange1.1g048638m.g, orange1.1g048642m.g, orange1.1g048668m.g, orange1.1g048674m.g, orange1.1g048680m.g, orange1.1g048704m.g, orange1.1g048715m.g, orange1.1g048725m.g, orange1.1g048728m.g, orange1.1g048733m.g, orange1.1g048735m.g,
orange1.1g048741m.g, orange1.1g048754m.g, orange1.1g048760m.g, orange1.1g048770m.g, orange1.1g048775m.g, orange1.1g048791m.g, orange1.1g048793m.g, orange1.1g048794m.g, orange1.1g048807m.g, orange1.1g048818m.g
